Pyrimidine metabolism - Halococcus dombrowskii
KEGG pathway hdo00240
Organism: Halococcus dombrowskii (Prokaryotes > Archaea > Methanobacteriota > Halococcus)
The steps and any description are KEGG's general ones. This genome's genes are matched to them by orthology.
Class: Metabolism > Nucleotide metabolism

De novo pyrimidine biosynthesis, glutamine (+ PRPP) => UMP (module M00051, complete in this genome)
1. L-Glutamine => Carbamoyl phosphate. 2 ATP + L-Glutamine + HCO3- + H2O <=> 2 ADP + Orthophosphate + L-Glutamate + Carbamoyl phosphate (R00575, EC 6.3.5.5). Catalysed by carbamoyl-phosphate synthase large subunit: carB (MUK72_08250); carbamoyl-phosphate synthase small subunit: carA (MUK72_08240).
2. Carbamoyl phosphate => N-Carbamoyl-L-aspartate. Carbamoyl phosphate + L-Aspartate <=> Orthophosphate + N-Carbamoyl-L-aspartate (R01397, EC 2.1.3.2). Catalysed by aspartate carbamoyltransferase catalytic subunit: pyrB (MUK72_11355); aspartate carbamoyltransferase regulatory subunit: pyrI (MUK72_11360).
3. N-Carbamoyl-L-aspartate <=> (S)-Dihydroorotate. (S)-Dihydroorotate + H2O <=> N-Carbamoyl-L-aspartate (R01993, EC 3.5.2.3). Catalysed by dihydroorotase: MUK72_00955.
4. (S)-Dihydroorotate <=> Orotate. (S)-Dihydroorotate + Quinone <=> Orotate + Hydroquinone (R01868, EC 1.3.5.2). Catalysed by dihydroorotate dehydrogenase: MUK72_01145.
5. Orotate + 5-Phospho-alpha-D-ribose 1-diphosphate <=> Orotidine 5'-phosphate. Orotidine 5'-phosphate + Diphosphate <=> Orotate + 5-Phospho-alpha-D-ribose 1-diphosphate (R01870, EC 2.4.2.10). Catalysed by orotate phosphoribosyltransferase: pyrE (MUK72_04820).
6. Orotidine 5'-phosphate => UMP. Orotidine 5'-phosphate <=> UMP + CO2 (R00965, EC 4.1.1.23). Catalysed by orotidine-5'-phosphate decarboxylase: pyrF (MUK72_08730).

Pyrimidine deoxyribonucleotide biosynthesis, UDP => dTTP (module M00938, complete in this genome)
1. UDP => dUDP. dUDP + Thioredoxin disulfide + H2O <=> Thioredoxin + UDP (R02018, EC 1.17.4.1). Catalysed by ribonucleoside-diphosphate reductase alpha chain: MUK72_02220, MUK72_06110; ribonucleoside-diphosphate reductase beta chain: MUK72_02225, MUK72_13125, MUK72_18905, MUK72_19585.
2. dUDP <=> dUTP. ATP + dUDP <=> ADP + dUTP (R02331, EC 2.7.4.6). Catalysed by nucleoside-diphosphate kinase: ndk (MUK72_11640).
3. dUTP => dUMP. dUTP + H2O <=> dUMP + Diphosphate (R02100, EC 3.6.1.23). Catalysed by dUTP diphosphatase: MUK72_00810.
4. dUMP => dTMP. 5,10-Methylenetetrahydrofolate + dUMP + NADPH + H+ <=> Tetrahydrofolate + dTMP + NADP+ (R06613, EC 2.1.1.148). Catalysed by thymidylate synthase (FAD): thyX (MUK72_10875).
5. dTMP => dTDP. ATP + dTMP <=> ADP + dTDP (R02094, EC 2.7.4.9). Catalysed by dTMP kinase: tmk (MUK72_01400).
6. dTDP <=> dTTP. ATP + dTDP <=> ADP + dTTP (R02093, EC 2.7.4.6). Catalysed by nucleoside-diphosphate kinase: ndk.

Pyrimidine ribonucleotide biosynthesis, UMP => UDP/UTP,CDP/CTP (module M00052, complete in this genome)
1. UMP <=> UDP. ATP + UMP <=> ADP + UDP (R00158, EC 2.7.4.22). Catalysed by uridylate kinase: pyrH (MUK72_00585).
2. UDP <=> UTP. ATP + UDP <=> ADP + UTP (R00156, EC 2.7.4.6). Catalysed by nucleoside-diphosphate kinase: ndk.
3. UTP => CTP. ATP + UTP + Ammonia <=> ADP + Orthophosphate + CTP (R00571, EC 6.3.4.2). Catalysed by CTP synthase: MUK72_00835. Alternatively: ATP + UTP + L-Glutamine + H2O <=> ADP + Orthophosphate + CTP + L-Glutamate (R00573, EC 6.3.4.2). Catalysed by CTP synthase: MUK72_00835.
4. CTP <=> CDP. ATP + CDP <=> ADP + CTP (R00570, EC 2.7.4.6). Catalysed by nucleoside-diphosphate kinase: ndk.

Deoxyribonucleotide biosynthesis, ADP/GDP/CDP/UDP => dATP/dGTP/dCTP/dUTP (module M00053, complete in this genome)
1. ADP => dADP. dADP + Thioredoxin disulfide + H2O <=> Thioredoxin + ADP (R02017, EC 1.17.4.1). Catalysed by ribonucleoside-diphosphate reductase alpha chain: MUK72_02220, MUK72_06110; ribonucleoside-diphosphate reductase beta chain: MUK72_02225, MUK72_13125, MUK72_18905, MUK72_19585.
2. dADP => dATP. ATP + dADP <=> ADP + dATP (R01137, EC 2.7.4.6). Catalysed by nucleoside-diphosphate kinase: ndk.
3. New starting compound: GDP => dGDP. dGDP + Thioredoxin disulfide + H2O <=> GDP + Thioredoxin (R02019, EC 1.17.4.1). Catalysed by ribonucleoside-diphosphate reductase alpha chain: MUK72_02220, MUK72_06110; ribonucleoside-diphosphate reductase beta chain: MUK72_02225, MUK72_13125, MUK72_18905, MUK72_19585.
4. dGDP => dGTP. ATP + dGDP <=> ADP + dGTP (R01857, EC 2.7.4.6). Catalysed by nucleoside-diphosphate kinase: ndk.
5. New starting compound: CDP => dCDP. dCDP + Thioredoxin disulfide + H2O <=> Thioredoxin + CDP (R02024, EC 1.17.4.1). Catalysed by ribonucleoside-diphosphate reductase alpha chain: MUK72_02220, MUK72_06110; ribonucleoside-diphosphate reductase beta chain: MUK72_02225, MUK72_13125, MUK72_18905, MUK72_19585.
6. dCDP <=> dCTP. ATP + dCDP <=> ADP + dCTP (R02326, EC 2.7.4.6). Catalysed by nucleoside-diphosphate kinase: ndk.
7. New starting compound: UDP => dUDP. Reaction R02018 (MUK72_02220, MUK72_06110, MUK72_02225, MUK72_13125, MUK72_18905, MUK72_19585), as in step 1 of module M00938.
8. dUDP <=> dUTP. Reaction R02331 (ndk), as in step 2 of module M00938.

Pyrimidine degradation, uracil => beta-alanine, thymine => 3-aminoisobutanoate (module M00046, partly present)
1. Uracil <=> 5,6-Dihydrouracil. Reaction R00978 or R00977. No gene is listed for this step.
2. 5,6-Dihydrouracil <=> 3-Ureidopropionate. 5,6-Dihydrouracil + H2O <=> 3-Ureidopropionate (R02269, EC 3.5.2.2). Catalysed by dihydropyrimidinase: MUK72_06490, MUK72_06575.
3. 3-Ureidopropionate => beta-Alanine. 3-Ureidopropionate + H2O <=> beta-Alanine + CO2 + Ammonia (R00905, EC 3.5.1.6). Catalysed by beta-ureidopropionase / N-carbamoyl-L-amino-acid hydrolase: MUK72_06480, MUK72_16570.
4. New starting compound: Thymine <=> (R)-5,6-Dihydrothymine. Reaction R01415 or R11026. No gene is listed for this step.
5. (R)-5,6-Dihydrothymine <=> (R)-3-Ureidoisobutyrate. (R)-5,6-Dihydrothymine + H2O <=> (R)-3-Ureidoisobutyrate (R03055, EC 3.5.2.2). Catalysed by dihydropyrimidinase: MUK72_06490, MUK72_06575.
6. (R)-3-Ureidoisobutyrate => (R)-3-Amino-2-methylpropanoate. (R)-3-Ureidoisobutyrate + H2O <=> (R)-3-Amino-2-methylpropanoate + CO2 + Ammonia (R04666, EC 3.5.1.6). Catalysed by beta-ureidopropionase / N-carbamoyl-L-amino-acid hydrolase: MUK72_06480, MUK72_16570.

Further reactions
- Uracil => UMP. UMP + Diphosphate <=> Uracil + 5-Phospho-alpha-D-ribose 1-diphosphate (R00966, EC 2.4.2.9). Catalysed by uracil phosphoribosyltransferase: upp (MUK72_02855).
- UMP => Uridine. UMP + H2O <=> Uridine + Orthophosphate (R00963, EC 3.1.3.5). Catalysed by 5'/3'-nucleotidase: surE (MUK72_04205).
- Uridine <=> Uracil. Uridine + Orthophosphate <=> Uracil + alpha-D-Ribose 1-phosphate (R01876, EC 2.4.2.3). Catalysed by uridine phosphorylase: MUK72_13190.
- dUMP => dUDP. ATP + dUMP <=> ADP + dUDP (R02098, EC 2.7.4.9). Catalysed by dTMP kinase: tmk.
- dUMP => Deoxyuridine. dUMP + H2O <=> Deoxyuridine + Orthophosphate (R02102, EC 3.1.3.5). Catalysed by 5'/3'-nucleotidase: surE.
- Deoxyuridine <=> Uracil. Deoxyuridine + Orthophosphate <=> Uracil + 2-Deoxy-D-ribose 1-phosphate (R02484, EC 2.4.2.3). Catalysed by uridine phosphorylase: MUK72_13190.
- dTMP => Thymidine. dTMP + H2O <=> Thymidine + Orthophosphate (R01569, EC 3.1.3.5). Catalysed by 5'/3'-nucleotidase: surE.
- Cytosine => Uracil. Cytosine + H2O <=> Uracil + Ammonia (R00974, EC 3.5.4.1). Catalysed by cytosine/creatinine deaminase: MUK72_09475.
- CMP => Cytidine. CMP + H2O <=> Cytidine + Orthophosphate (R00511, EC 3.1.3.5). Catalysed by 5'/3'-nucleotidase: surE.
- CMP <=> CDP. ATP + CMP <=> ADP + CDP (R00512, EC 2.7.4.25). Catalysed by CMP/dCMP kinase: MUK72_08305.
- dCMP => Deoxycytidine. dCMP + H2O <=> Deoxycytidine + Orthophosphate (R01664, EC 3.1.3.5). Catalysed by 5'/3'-nucleotidase: surE.
- dCMP <=> dCDP. ATP + dCMP <=> ADP + dCDP (R01665, EC 2.7.4.25). Catalysed by CMP/dCMP kinase: MUK72_08305.
- 2'-Deoxy-5-hydroxymethylcytidine-5'-diphosphate => 2'-Deoxy-5-hydroxymethylcytidine-5'-triphosphate. 2'-Deoxy-5-hydroxymethylcytidine-5'-diphosphate + ATP <=> 2'-Deoxy-5-hydroxymethylcytidine-5'-triphosphate + ADP (R00139, EC 2.7.4.6). Catalysed by nucleoside-diphosphate kinase: ndk.
- Deoxycytidine => Deoxyuridine. Deoxycytidine + H2O <=> Deoxyuridine + Ammonia (R02485, EC 3.5.4.5). Catalysed by cytidine deaminase: cdd (MUK72_13185).
- dCTP => dUTP. dCTP + H2O <=> dUTP + Ammonia (R02325, EC 3.5.4.13). Catalysed by dCTP deaminase: dcd (MUK72_05270).
- Cytidine => Uridine. Cytidine + H2O <=> Uridine + Ammonia (R01878, EC 3.5.4.5). Catalysed by cytidine deaminase: cdd.
- 5-Methylcytosine => Thymine. 5-Methylcytosine + H2O <=> Thymine + Ammonia (R01411, EC 3.5.4.1). Catalysed by cytosine/creatinine deaminase: MUK72_09475.
- 3'-UMP => Uridine. 3'-UMP + H2O <=> Uridine + Orthophosphate (R01877, EC 3.1.3.6). Catalysed by 5'/3'-nucleotidase: surE.
- 3'-CMP => Cytidine. 3'-CMP + H2O <=> Cytidine + Orthophosphate (R02370, EC 3.1.3.6). Catalysed by 5'/3'-nucleotidase: surE.

Modules complete in this genome
- De novo pyrimidine biosynthesis, glutamine (+ PRPP) => UMP (M00051)
- Pyrimidine ribonucleotide biosynthesis, UMP => UDP/UTP,CDP/CTP (M00052)
- Deoxyribonucleotide biosynthesis, ADP/GDP/CDP/UDP => dATP/dGTP/dCTP/dUTP (M00053)
- Pyrimidine deoxyribonucleotide biosynthesis, UDP => dTTP (M00938)
